Glyoxylate cycle in Halomonas beimenensis

Class: Carbohydrate metabolism. Proteins placed by automatic annotation (unreviewed entries).

Sub-pathway: (S)-malate from isocitrate
Step 2 of 2: malate synthase (EC 2.3.3.9). Genes: aceB (BEI_0097, A0A291P2H7)
  glyoxylate + acetyl-CoA + H2O = (S)-malate + CoA + H(+) [RHEA:18181]
